MapMan bin: Cellular respiration > pyruvate oxidation > mitochondrial pyruvate dehydrogenase complex > component E1 heterodimer > subunit beta
Species: Helianthus annuus
Database: MapMan bin assignment (PLAZA 5.0)
Identifier: 2.2.1.1.2
Parent bin: Cellular respiration > pyruvate oxidation > mitochondrial pyruvate dehydrogenase complex > component E1 heterodimer

Genes assigned to this bin (2):
- HanXRQChr12g0362361
- HanXRQChr08g0210171
